Pathway: Phosphonate and phosphinate metabolism - Bombus pascuorum (common carder bee)
KEGG pathway bpas00440
Organism: Bombus pascuorum (common carder bee) (Eukaryotes > Animals > Insects > Hymenoptera)
Derived from the reference map by orthology, which does not show that the pathway is active here.
Class: Metabolism > Metabolism of other amino acids

Natural products containing carbon-phosphorous bonds, so-called C-P compounds, are derivatives of phosphonate and phosphinate with substitution of alkyl group for hydrogen of phosphorus-hydrogen bonds. C-P compounds have been found in many organisms, but only protists and bacteria, mostly Actinobacteria, have biosynthetic capacity. A common reaction in the biosynthetic pathway is C-P bond forming reaction from phosphoenolpyruvate (PEP) to phosphonopyruvate (PnPy) catalyzed by PEP phosphomutase. 2-Aminoethylphosphonate (AEP) is the most abundant C-P compound in the natural world. AEP derivatives include phosphonoprotein, phosphonoglycan, and phosphonolipid. Other known C-P compounds are bioactive substances used in medicine (antibiotics) and agriculture (herbicide) such as fosfomycin, FR-33289, rhizocticin, and bialaphos.

Reactions:
  2-Aminoethylphosphonate => CMP-2-aminoethylphosphonate. CTP + 2-Aminoethylphosphonate <=> Diphosphate + CMP-2-aminoethylphosphonate (R04247, EC 2.7.7.14). Catalysed by ethanolamine-phosphate cytidylyltransferase: Pect (132913458).
  CMP-2-aminoethylphosphonate => Diacylglyceryl-2-aminoethylphosphonate. CMP-2-aminoethylphosphonate + 1,2-Diacyl-sn-glycerol <=> CMP + Diacylglyceryl-2-aminoethylphosphonate (R04920, EC 2.7.8.1). Catalysed by ethanolaminephosphotransferase: 132914697; choline/ethanolamine phosphotransferase: bbc (132912043).
  N-Trimethyl-2-aminoethylphosphonate => CMP-N-trimethyl-2-aminoethylphosphonate. CTP + N-Trimethyl-2-aminoethylphosphonate <=> Diphosphate + CMP-N-trimethyl-2-aminoethylphosphonate (R02590, EC 2.7.7.15). Catalysed by choline-phosphate cytidylyltransferase: 132915043.
  CMP-N-trimethyl-2-aminoethylphosphonate => Diacylglyceryl-N-trimethyl-2-aminoethylphosphonate. CMP-N-trimethyl-2-aminoethylphosphonate + 1,2-Diacyl-sn-glycerol <=> CMP + Diacylglyceryl-N-trimethyl-2-aminoethylphosphonate (R04922, EC 2.7.8.2). Catalysed by choline/ethanolamine phosphotransferase: bbc.
